7,8-dihydroneopterin triphosphate biosynthesis in Spizellomyces punctatus DAOM BR117

Class: Cofactor biosynthesis. Proteins placed by automatic annotation (unreviewed entries).

Other members. Genes: SPPG_01175 (A0A0L0HRK5)
